# Selenocompound metabolism - Glycine max (soybean)
KEGG pathway gmx00450
Organism: Glycine max (soybean) (Eukaryotes > Plants > Eudicots > Pea family)
Projected from a reference pathway through KEGG orthologs, so not all of it need apply to this organism.
Class: Metabolism > Metabolism of other amino acids

## Reactions
L-Selenocysteine => L-Alanine + Hydrogen selenide. L-Selenocysteine + Reduced acceptor <=> Hydrogen selenide + L-Alanine + Acceptor (R03599, EC 4.4.1.16). Catalysed by cysteine desulfurase / selenocysteine lyase: 100500160, 100799615.
Selenate => Adenylyl selenate. ATP + Selenate <=> Diphosphate + Adenylyl selenate (R04929, EC 2.7.7.4). Catalysed by 3'-phosphoadenosine 5'-phosphosulfate synthase: 100805275, 100817530, 547634.
L-Selenocysteine => L-Selenocystathionine. O-Phosphorylhomoserine + L-Selenocysteine <=> L-Selenocystathionine + Orthophosphate (R04944, EC 2.5.1.48). Catalysed by cystathionine gamma-synthase: CGS1 (100794584), CGS2 (548023).
L-Selenocystathionine => Selenohomocysteine. L-Selenocystathionine + H2O <=> Selenohomocysteine + Ammonia + Pyruvate (R04941, EC 4.4.1.13). Catalysed by cysteine-S-conjugate beta-lyase: 100786470, 100812354.
Selenohomocysteine => L-Selenomethionine. Selenohomocysteine + 5-Methyltetrahydropteroyltri-L-glutamate <=> L-Selenomethionine + Tetrahydropteroyltri-L-glutamate (R09365, EC 2.1.1.14). Catalysed by 5-methyltetrahydropteroyltriglutamate--homocysteine methyltransferase: 100775388, 100776541, 100779947, 100802039, 100807833, 100811317, 547643.
L-Selenomethionine => Methaneselenol. L-Selenomethionine + H2O <=> Methaneselenol + Ammonia + 2-Oxobutanoate (R04770, EC 4.4.1.11). Catalysed by methionine-gamma-lyase: 100777207, 100781016, 100808736.
L-Selenomethionine <=> Se-Methylselenomethionine. S-Adenosyl-L-methionine + L-Selenomethionine <=> S-Adenosyl-L-homocysteine + Se-Methylselenomethionine (R04772, EC 2.1.1.12). Catalysed by methionine S-methyltransferase: MMT1 (100800262), MMT2 (100803724).
L-Selenomethionine => Selenomethionyl-tRNA(Met). ATP + L-Selenomethionine + tRNA(Met) <=> AMP + Diphosphate + Selenomethionyl-tRNA(Met) (R04773, EC 6.1.1.10). Catalysed by methionyl-tRNA synthetase: 100786507, 100803506, 100809861, 100814644, 100818412.
L-Selenocysteine => L-Selenocystathionine. O-Succinyl-L-homoserine + L-Selenocysteine <=> L-Selenocystathionine + Succinate (R04946, EC 2.5.1.48). Catalysed by cystathionine gamma-synthase: CGS1, CGS2.
Selenite => Hydrogen selenide. Hydrogen selenide + 3 NADP+ + 3 H2O <=> Selenite + 3 NADPH + 5 H+ (R03596, EC 1.8.1.9). Catalysed by thioredoxin reductase (NADPH): 100786086, 100790557, 100794363, 100794561, 100819254.
Methylselenic acid => Methaneselenol. 2 NADPH + 2 H+ + Methylselenic acid <=> 2 NADP+ + 2 H2O + Methaneselenol (R09372, EC 1.8.1.9). Catalysed by thioredoxin reductase (NADPH): 100786086, 100790557, 100794363, 100794561, 100819254.
